# DNA damage response > nucleotide excision repair (NER) > multi-functional TFIIh complex > core module > subunit TFB1

Organism: Triticum turgidum
Source: MapMan bin assignment (PLAZA 5.0)

Genes assigned to this bin (4):
TRITD3Av1G239090, TRITD3Bv1G231970, TRITD7Av1G155750, TRITD7Bv1G115110

Identifier: 14.6.3.2.4
Parent bin: DNA damage response > nucleotide excision repair (NER) > multi-functional TFIIh complex > core module
